Organism: Bradyrhizobium manausense. Proteins placed by automatic annotation (unreviewed entries).

Sub-pathway: 2-oxobutanoate from pyruvate
Step 1 of 3: (R)-citramalate synthase (EC 2.3.3.21). Genes: AOQ71_38485 (A0A0R3CTB8)
  pyruvate + acetyl-CoA + H2O = (3R)-citramalate + CoA + H(+) [RHEA:19045]

Sub-pathway: L-isoleucine from 2-oxobutanoate
Step 1 of 4: acetolactate synthase (EC 2.2.1.6). Genes: AOQ71_13970 (A0A0R3DV53), AOQ71_13960 (A0A0R3DV59)
  2 pyruvate + H(+) = (2S)-2-acetolactate + CO2 [RHEA:25249]
Step 2 of 4: ketol-acid reductoisomerase (NADP(+)) (EC 1.1.1.86); ketol-acid reductoisomerase [NAD(P)(+)] (EC 1.1.1.383). Genes: ilvC (AOQ71_13990, A0A0R3DV82)
  (2R)-2,3-dihydroxy-3-methylbutanoate + NADP(+) = (2S)-2-acetolactate + NADPH + H(+) [RHEA:22068]
  (2R,3R)-2,3-dihydroxy-3-methylpentanoate + NADP(+) = (S)-2-ethyl-2-hydroxy-3-oxobutanoate + NADPH + H(+) [RHEA:13493]
Step 3 of 4: dihydroxy-acid dehydratase (EC 4.2.1.9). Genes: ilvD (AOQ71_31290, A0A0R3D636), ilvD (AOQ71_32555, A0A0R3D7W3), ilvD (AOQ71_19815, A0A0R3DK52)
  (2R)-2,3-dihydroxy-3-methylbutanoate = 3-methyl-2-oxobutanoate + H2O [RHEA:24809]
  (2R,3R)-2,3-dihydroxy-3-methylpentanoate = (S)-3-methyl-2-oxopentanoate + H2O [RHEA:27694]

Pathway: L-isoleucine biosynthesis (amino-acid biosynthesis) in Bradyrhizobium manausense.
